One subsystem of 2714358.3 (emmamglass/ProbioticsAndWomensHealth), a genome-scale metabolic model of Pusillibacter faecalis: 3 reactions and 7 genes.
The model file names no subsystems; reactions are grouped by the subsystem or pathway that their identifiers have in BiGG, VMH, KEGG or MetaCyc, so a group may be only a fragment of its pathway.
Identifiers like acac:EYQ97_11995 are KEGG genes, often of other species, which seem to stand in for this genome's matching genes.

1. Acyl-Coa Oxidase, EC 1.3.3.6
   O2 + Hexanoyl-CoA -> H2O2 + (2E)-Hexenoyl-CoA  (cytosol)
   Genes: acac:EYQ97_11995 or fnu:FN1424 or fnu:FN1535 or ctc:CTC_01387 or bprl:CL2_16190 or obj:EIO64_16230 or boz:DBV39_08730

2. Acyl-Coa Oxidase, EC 1.3.3.6
   O2 + Myristoyl-CoA -> H2O2 + (2E)-Tetradecenoyl-CoA  (cytosol)
   Genes: boz:DBV39_08730

3. Acyl-Coa Oxidase, EC 1.3.3.6
   O2 + Palmitoyl-CoA -> H2O2 + (2E)-Hexadecenoyl-CoA  (cytosol)
   Genes: boz:DBV39_08730

Genes: acac:EYQ97_11995, fnu:FN1424, fnu:FN1535, ctc:CTC_01387, bprl:CL2_16190, obj:EIO64_16230, boz:DBV39_08730

Subsystem: fatty acid beta-oxidation II (peroxisome)